# RNA biosynthesis > RNA polymerase II-dependent transcription > transcription co-activation > MEDIATOR complex > head module

Organism: Amborella trichopoda
Source: MapMan bin assignment (PLAZA 5.0)

RNA biosynthesis > RNA polymerase II-dependent transcription > transcription co-activation > MEDIATOR complex > head module > component MED6 (1):
- ATR0705G221

RNA biosynthesis > RNA polymerase II-dependent transcription > transcription co-activation > MEDIATOR complex > head module > component MED30 (1):
ATR0171G017

RNA biosynthesis > RNA polymerase II-dependent transcription > transcription co-activation > MEDIATOR complex > head module > component MED8 (1):
ATR0626G211

RNA biosynthesis > RNA polymerase II-dependent transcription > transcription co-activation > MEDIATOR complex > head module > component MED11 (2):
ATR0723G088, ATR1153G018

RNA biosynthesis > RNA polymerase II-dependent transcription > transcription co-activation > MEDIATOR complex > head module > component MED17 (1):
- ATR1156G034

RNA biosynthesis > RNA polymerase II-dependent transcription > transcription co-activation > MEDIATOR complex > head module > component MED18 (1):
ATR0767G114

RNA biosynthesis > RNA polymerase II-dependent transcription > transcription co-activation > MEDIATOR complex > head module > component MED19 (2):
- ATR0225G013
- ATR0681G356

RNA biosynthesis > RNA polymerase II-dependent transcription > transcription co-activation > MEDIATOR complex > head module > component MED20 (1):
ATR0598G338

RNA biosynthesis > RNA polymerase II-dependent transcription > transcription co-activation > MEDIATOR complex > head module > component MED22 (1):
ATR0019G018

RNA biosynthesis > RNA polymerase II-dependent transcription > transcription co-activation > MEDIATOR complex > head module > component MED28 (1):
- ATR0582G023

Identifier: 15.3.4.4.1
Parent bin: RNA biosynthesis > RNA polymerase II-dependent transcription > transcription co-activation > MEDIATOR complex
Child terms with annotated genes: RNA biosynthesis > RNA polymerase II-dependent transcription > transcription co-activation > MEDIATOR complex > head module > component MED6 (1); RNA biosynthesis > RNA polymerase II-dependent transcription > transcription co-activation > MEDIATOR complex > head module > component MED30 (1); RNA biosynthesis > RNA polymerase II-dependent transcription > transcription co-activation > MEDIATOR complex > head module > component MED8 (1); RNA biosynthesis > RNA polymerase II-dependent transcription > transcription co-activation > MEDIATOR complex > head module > component MED11 (2); RNA biosynthesis > RNA polymerase II-dependent transcription > transcription co-activation > MEDIATOR complex > head module > component MED17 (1); RNA biosynthesis > RNA polymerase II-dependent transcription > transcription co-activation > MEDIATOR complex > head module > component MED18 (1); RNA biosynthesis > RNA polymerase II-dependent transcription > transcription co-activation > MEDIATOR complex > head module > component MED19 (2); RNA biosynthesis > RNA polymerase II-dependent transcription > transcription co-activation > MEDIATOR complex > head module > component MED20 (1); RNA biosynthesis > RNA polymerase II-dependent transcription > transcription co-activation > MEDIATOR complex > head module > component MED22 (1); RNA biosynthesis > RNA polymerase II-dependent transcription > transcription co-activation > MEDIATOR complex > head module > component MED28 (1)
